Organism: Roseicella frigidaeris. Proteins placed by automatic annotation (unreviewed entries).

Member: anhydro-N-acetylmuramic acid kinase (EC 2.7.1.170). Genes: anmK (DOO78_17485, A0A327M605)
  1,6-anhydro-N-acetyl-beta-muramate + ATP + H2O = N-acetyl-D-muramate 6-phosphate + ADP + H(+) [RHEA:24952]

Pathway: peptidoglycan recycling (cell wall biogenesis) in Roseicella frigidaeris.
